L-proline degradation into L-glutamate in Pelobium manganitolerans

Class: Amino-acid degradation. Proteins placed by automatic annotation (unreviewed entries).

Sub-pathway: L-glutamate from L-proline
Step 2 of 2: L-glutamate gamma-semialdehyde dehydrogenase (EC 1.2.1.88). Genes: BCY91_14950 (A0A419S9U6)
  L-glutamate 5-semialdehyde + NAD(+) + H2O = L-glutamate + NADH + 2 H(+) [RHEA:30235]
